AMP biosynthesis via salvage pathway in Paenimyroides ummariense

Class: Purine metabolism. Proteins placed by automatic annotation (unreviewed entries).

Sub-pathway: AMP from ADP
Step 1 of 1: adenylate kinase (EC 2.7.4.3). Genes: adk (SAMN05421741_109115, A0A1I5B9G5)
  AMP + ATP = 2 ADP [RHEA:12973]
